A KEGG organism pathway
Organism: Rufibacter sp. DG15C (Prokaryotes > Bacteria > Bacteroidota > Rufibacter)
Genes are placed on KEGG's reference pathway by orthology. The organism may not use every step.

Interactions and regulation (reference wiring, genes placed by orthology):
* Key: -> activation, -| inhibition, => induced expression, =| repressed expression, --- binding, -+- dissociation, ..> indirect effect, -/- lost interaction, ... state change.
* TH61_00750 [iscS]/TH61_07785 [iscS] -> TH61_00435 [TST]
* TH61_13070 [moaD] --- TH61_13045 [moeZR]
* TH61_13070 [moaD] -> TH61_13065 [MOCS2B]
* TH61_00750 [iscS]/TH61_07785 [iscS] -> TH61_13045 [moeZR]

Genes:
* TH61_00750: cysteine desulfurase [K04487; EC 2.8.1.7]
* TH61_07785: cysteine desulfurase [K04487; EC 2.8.1.7]
* TH61_00435: sulfurtransferase [K01011; EC 2.8.1.1, 2.8.1.2]
* TH61_14770: thiouridylase [K00566; EC 2.8.1.13]
* TH61_13065: molybdenum cofactor biosynthesis protein MoaE [K03635; EC 2.8.1.12]
* TH61_13060: molybdenum cofactor biosynthesis protein MoaA [K03639; EC 4.1.99.22]
* TH61_13070: molybdopterin converting factor [K03636]
* TH61_13045: hypothetical protein [K21147; EC 2.7.7.80, 2.7.7.-, 2.8.1.11, 2.8.1.-]
* TH61_13055: molybdenum cofactor biosynthesis protein MoaC [K03637; EC 4.6.1.17]

The pathway described above: Sulfur relay system - Rufibacter sp. DG15C
KEGG pathway rud04122
Class: Genetic Information Processing > Folding, sorting and degradation

Ubiquitin and ubiquitin-like proteins (Ubls) are signalling messengers that control many cellular functions, such as cell proliferation, apoptosis, and DNA repair. It is suggested that Ub-protein modification evolved from prokaryotic sulfurtransfer systems. Molybdenum cofactor (Moco) and thiamin are sulfur-containing cofactors whose biosynthesis includes a key sulfur transfer step that uses unique sulfur carrier proteins, MoaD and ThiS. Ubiquitin, MoaD, and ThiS are all structurally related proteins whose C-termini are activated through adenylation by homologous E1-like enzymes. s2T biosynthesis may share similar chemistry with Moco and thiamin synthesis. In Saccharomyces cerevisiae, Urm1 and Uba4 function as part of a ubl protein conjugation system, though they have sequence homology to bacterial sulfur-transfer enzymes and the ability to function in sulfur transfer.
